LMOD3: predicted functional interactions
Reactome functional interaction network. Organism: Homo sapiens.

- LMOD3 has a predicted functional interaction (classifier score) with KLHL40 (0.92).